O-Antigen repeat unit biosynthesis - Salinimonas iocasae
KEGG pathway salk00542
Organism: Salinimonas iocasae (Prokaryotes > Bacteria > other Gammaproteobacteria > Salinimonas)
Projected from a reference pathway through KEGG orthologs, so not all of it need apply to this organism.
Class: Metabolism > Glycan biosynthesis and metabolism

O-antigen is a repetitive glycan polymer synthesized as the most variable part in the lipopolysaccharide (LPS) biosynthesis (map00541). Structural diversity of O-antigen repeat units results from genetic diversity as summarized here for completely sequenced Escherichia coli genomes, many of which are for pathogenic strains.

## Genes
  wecA (FBQ74_13065): UDP-N-acetylglucosamine--undecaprenyl-phosphate N-acetylglucosaminephosphotransferase [K02851; EC 2.7.8.33, 2.7.8.35]
